Pyrimidine metabolism - Nitrosococcus halophilus
KEGG pathway nhl00240
Organism: Nitrosococcus halophilus (Prokaryotes > Bacteria > other Gammaproteobacteria > Nitrosococcus)
Derived from the reference map by orthology, which does not show that the pathway is active here.
Class: Metabolism > Nucleotide metabolism

Pyrimidine deoxyribonucleotide biosynthesis, UDP => dTTP (module M00938, complete in this genome):
Step 1: UDP => dUDP. dUDP + Thioredoxin disulfide + H2O <=> Thioredoxin + UDP (R02018, EC 1.17.4.1). Catalysed by ribonucleoside-diphosphate reductase alpha chain: Nhal_0647; ribonucleoside-diphosphate reductase beta chain: Nhal_0646.
Step 2: dUDP <=> dUTP. ATP + dUDP <=> ADP + dUTP (R02331, EC 2.7.4.6). Catalysed by nucleoside-diphosphate kinase: Nhal_1091.
Step 3: dUTP => dUMP. dUTP + H2O <=> dUMP + Diphosphate (R02100, EC 3.6.1.23). Catalysed by dUTP diphosphatase: Nhal_3803.
Step 4: dUMP => dTMP. dUMP + 5,10-Methylenetetrahydrofolate <=> Dihydrofolate + dTMP (R02101, EC 2.1.1.45). Catalysed by thymidylate synthase: Nhal_3904.
Step 5: dTMP => dTDP. ATP + dTMP <=> ADP + dTDP (R02094, EC 2.7.4.9). Catalysed by dTMP kinase: Nhal_3122.
Step 6: dTDP <=> dTTP. ATP + dTDP <=> ADP + dTTP (R02093, EC 2.7.4.6). Catalysed by nucleoside-diphosphate kinase: Nhal_1091.

Pyrimidine ribonucleotide biosynthesis, UMP => UDP/UTP,CDP/CTP (module M00052, complete in this genome):
Step 1: UMP <=> UDP. ATP + UMP <=> ADP + UDP (R00158, EC 2.7.4.22). Catalysed by uridylate kinase: Nhal_2454.
Step 2: UDP <=> UTP. ATP + UDP <=> ADP + UTP (R00156, EC 2.7.4.6). Catalysed by nucleoside-diphosphate kinase: Nhal_1091.
Step 3: UTP => CTP. ATP + UTP + Ammonia <=> ADP + Orthophosphate + CTP (R00571, EC 6.3.4.2). Catalysed by CTP synthase: Nhal_2677. Alternatively: ATP + UTP + L-Glutamine + H2O <=> ADP + Orthophosphate + CTP + L-Glutamate (R00573, EC 6.3.4.2). Catalysed by CTP synthase: Nhal_2677.
Step 4: CTP <=> CDP. ATP + CDP <=> ADP + CTP (R00570, EC 2.7.4.6). Catalysed by nucleoside-diphosphate kinase: Nhal_1091.

Deoxyribonucleotide biosynthesis, ADP/GDP/CDP/UDP => dATP/dGTP/dCTP/dUTP (module M00053, complete in this genome):
Step 1: ADP => dADP. dADP + Thioredoxin disulfide + H2O <=> Thioredoxin + ADP (R02017, EC 1.17.4.1). Catalysed by ribonucleoside-diphosphate reductase alpha chain: Nhal_0647; ribonucleoside-diphosphate reductase beta chain: Nhal_0646.
Step 2: dADP => dATP. ATP + dADP <=> ADP + dATP (R01137, EC 2.7.4.6). Catalysed by nucleoside-diphosphate kinase: Nhal_1091.
Step 3: New starting compound: GDP => dGDP. dGDP + Thioredoxin disulfide + H2O <=> GDP + Thioredoxin (R02019, EC 1.17.4.1). Catalysed by ribonucleoside-diphosphate reductase alpha chain: Nhal_0647; ribonucleoside-diphosphate reductase beta chain: Nhal_0646.
Step 4: dGDP => dGTP. ATP + dGDP <=> ADP + dGTP (R01857, EC 2.7.4.6). Catalysed by nucleoside-diphosphate kinase: Nhal_1091.
Step 5: New starting compound: CDP => dCDP. dCDP + Thioredoxin disulfide + H2O <=> Thioredoxin + CDP (R02024, EC 1.17.4.1). Catalysed by ribonucleoside-diphosphate reductase alpha chain: Nhal_0647; ribonucleoside-diphosphate reductase beta chain: Nhal_0646.
Step 6: dCDP <=> dCTP. ATP + dCDP <=> ADP + dCTP (R02326, EC 2.7.4.6). Catalysed by nucleoside-diphosphate kinase: Nhal_1091.
Step 7: New starting compound: UDP => dUDP. Reaction R02018 (Nhal_0647, Nhal_0646), as in step 1 of module M00938.
Step 8: dUDP <=> dUTP. Reaction R02331 (Nhal_1091), as in step 2 of module M00938.

De novo pyrimidine biosynthesis, glutamine (+ PRPP) => UMP (module M00051, partly present):
Step 1: L-Glutamine => Carbamoyl phosphate. 2 ATP + L-Glutamine + HCO3- + H2O <=> 2 ADP + Orthophosphate + L-Glutamate + Carbamoyl phosphate (R00575, EC 6.3.5.5). Catalysed by carbamoyl-phosphate synthase large subunit: Nhal_3709; carbamoyl-phosphate synthase small subunit: Nhal_3710.
Step 2: Carbamoyl phosphate => N-Carbamoyl-L-aspartate. Carbamoyl phosphate + L-Aspartate <=> Orthophosphate + N-Carbamoyl-L-aspartate (R01397, EC 2.1.3.2). Catalysed by aspartate carbamoyltransferase catalytic subunit: Nhal_0209, Nhal_2221.
Step 3: N-Carbamoyl-L-aspartate <=> (S)-Dihydroorotate. (S)-Dihydroorotate + H2O <=> N-Carbamoyl-L-aspartate (R01993, EC 3.5.2.3). Catalysed by dihydroorotase: Nhal_0208, Nhal_0654.
Step 4: (S)-Dihydroorotate <=> Orotate. (S)-Dihydroorotate + NAD+ <=> Orotate + H+ + NADH (R01869, EC 1.3.1.14). Catalysed by dihydroorotate dehydrogenase electron transfer subunit: Nhal_0207; dihydroorotate dehydrogenase (NAD+) catalytic subunit: Nhal_3461.
Step 5: Orotate + 5-Phospho-alpha-D-ribose 1-diphosphate <=> Orotidine 5'-phosphate. Orotidine 5'-phosphate + Diphosphate <=> Orotate + 5-Phospho-alpha-D-ribose 1-diphosphate (R01870, EC 2.4.2.10). Catalysed by orotate phosphoribosyltransferase: Nhal_3798.
Step 6: Orotidine 5'-phosphate => UMP. Orotidine 5'-phosphate <=> UMP + CO2 (R00965, EC 4.1.1.23). Catalysed by orotidine-5'-phosphate decarboxylase: Nhal_2351.

Further reactions:
3-Ureidopropionate => beta-Alanine. 3-Ureidopropionate + H2O <=> beta-Alanine + CO2 + Ammonia (R00905, EC 3.5.1.6). Catalysed by beta-ureidopropionase / N-carbamoyl-L-amino-acid hydrolase: Nhal_2225.
(R)-3-Ureidoisobutyrate => (R)-3-Amino-2-methylpropanoate. (R)-3-Ureidoisobutyrate + H2O <=> (R)-3-Amino-2-methylpropanoate + CO2 + Ammonia (R04666, EC 3.5.1.6). Catalysed by beta-ureidopropionase / N-carbamoyl-L-amino-acid hydrolase: Nhal_2225.
Uracil => UMP. UMP + Diphosphate <=> Uracil + 5-Phospho-alpha-D-ribose 1-diphosphate (R00966, EC 2.4.2.9). Catalysed by pyrimidine operon attenuation protein / uracil phosphoribosyltransferase: Nhal_0210.
UMP => Uridine. UMP + H2O <=> Uridine + Orthophosphate (R00963, EC 3.1.3.5). Catalysed by 5'-nucleotidase: Nhal_2760; 5'/3'-nucleotidase: Nhal_2432.
dUMP => dUDP. ATP + dUMP <=> ADP + dUDP (R02098, EC 2.7.4.9). Catalysed by dTMP kinase: Nhal_3122.
dUMP => Deoxyuridine. dUMP + H2O <=> Deoxyuridine + Orthophosphate (R02102, EC 3.1.3.5). Catalysed by 5'-nucleotidase: Nhal_2760; 5'/3'-nucleotidase: Nhal_2432.
dTMP => Thymidine. dTMP + H2O <=> Thymidine + Orthophosphate (R01569, EC 3.1.3.5). Catalysed by 5'-nucleotidase: Nhal_2760; 5'/3'-nucleotidase: Nhal_2432.
dTTP => dTMP. dTTP + H2O <=> dTMP + Diphosphate (R11323, EC 3.6.1.-). Catalysed by nucleoside triphosphate pyrophosphatase: Nhal_0544.
UTP => UMP. UTP + H2O <=> UMP + Diphosphate (R00662, EC 3.6.1.-). Catalysed by nucleoside triphosphate pyrophosphatase: Nhal_0544.
UTP => dUTP. dUTP + Thioredoxin disulfide + H2O <=> UTP + Thioredoxin (R02023, EC 1.17.4.2). Catalysed by ribonucleotide reductase, class II: Nhal_1612.
CTP => CMP. CTP + H2O <=> CMP + Diphosphate (R00515, EC 3.6.1.-). Catalysed by nucleoside triphosphate pyrophosphatase: Nhal_0544.
CMP => Cytidine. CMP + H2O <=> Cytidine + Orthophosphate (R00511, EC 3.1.3.5). Catalysed by 5'-nucleotidase: Nhal_2760; 5'/3'-nucleotidase: Nhal_2432.
CMP <=> CDP. ATP + CMP <=> ADP + CDP (R00512, EC 2.7.4.25). Catalysed by CMP/dCMP kinase: Nhal_2636.
dCMP => Deoxycytidine. dCMP + H2O <=> Deoxycytidine + Orthophosphate (R01664, EC 3.1.3.5). Catalysed by 5'-nucleotidase: Nhal_2760; 5'/3'-nucleotidase: Nhal_2432.
dCMP <=> dCDP. ATP + dCMP <=> ADP + dCDP (R01665, EC 2.7.4.25). Catalysed by CMP/dCMP kinase: Nhal_2636.
2'-Deoxy-5-hydroxymethylcytidine-5'-diphosphate => 2'-Deoxy-5-hydroxymethylcytidine-5'-triphosphate. 2'-Deoxy-5-hydroxymethylcytidine-5'-diphosphate + ATP <=> 2'-Deoxy-5-hydroxymethylcytidine-5'-triphosphate + ADP (R00139, EC 2.7.4.6). Catalysed by nucleoside-diphosphate kinase: Nhal_1091.
dCTP => dUTP. dCTP + H2O <=> dUTP + Ammonia (R02325, EC 3.5.4.13). Catalysed by dCTP deaminase: Nhal_0871.
CTP => dCTP. dCTP + Thioredoxin disulfide + H2O <=> CTP + Thioredoxin (R02022, EC 1.17.4.2). Catalysed by ribonucleotide reductase, class II: Nhal_1612.
3'-UMP => Uridine. 3'-UMP + H2O <=> Uridine + Orthophosphate (R01877, EC 3.1.3.6). Catalysed by 5'/3'-nucleotidase: Nhal_2432.
3'-CMP => Cytidine. 3'-CMP + H2O <=> Cytidine + Orthophosphate (R02370, EC 3.1.3.6). Catalysed by 5'/3'-nucleotidase: Nhal_2432.

Compounds on the reference map, across all species:
UDP; DNA; RNA; CMP; CTP; L-Glutamine; UTP; Urea; beta-Alanine; UMP; Uracil; CDP; 5-Phospho-alpha-D-ribose 1-diphosphate; Carbamoyl phosphate; Thymine; Thymidine; 3-Oxopropanoate; dCMP; Orotate; Uridine; (S)-Dihydroorotate; dTDP; dTMP; dUMP; Cytosine; Malonate; 5,6-Dihydrouracil; N-Carbamoyl-L-aspartate; dCTP; dTTP; dUTP; Cytidine; Deoxyuridine; 2-Deoxy-D-ribose 1-phosphate; dCDP; Barbiturate; Deoxycytidine; 3',5'-Cyclic CMP; 3-Hydroxypropanoate; Orotidine 5'-phosphate; Pseudouridine 5'-phosphate; (R)-3-Amino-2-methylpropanoate; dUDP; 3'-UMP; Carbamate; Pseudouridine; Methylmalonate; 2',3'-Cyclic CMP; 2',3'-Cyclic UMP; 5-Methylcytosine; 3-Ureidopropionate; 5-Hydroxymethyldeoxycytidylate; 5-Methylbarbiturate; 3'-CMP; P1,P4-Bis(5'-uridyl) tetraphosphate; 2'-Deoxy-5-hydroxymethylcytidine-5'-diphosphate; 2'-Deoxy-5-hydroxymethylcytidine-5'-triphosphate; 3-Oxo-3-ureidopropanoate; (Z)-3-Ureidoacrylate peracid; (Z)-3-Peroxyaminoacrylate; Aminoacrylate; Ureidoacrylate; 3-Oxo-3-ureidoisobutyrate; (R)-5,6-Dihydrothymine; (R)-3-Ureidoisobutyrate; 3',5'-Cyclic UMP

Modules complete in this genome:
Pyrimidine ribonucleotide biosynthesis, UMP => UDP/UTP,CDP/CTP (M00052)
Deoxyribonucleotide biosynthesis, ADP/GDP/CDP/UDP => dATP/dGTP/dCTP/dUTP (M00053)
Pyrimidine deoxyribonucleotide biosynthesis, UDP => dTTP (M00938)

Related pathways:
Pentose phosphate pathway; Arginine biosynthesis; Alanine, aspartate and glutamate metabolism; Valine, leucine and isoleucine degradation; beta-Alanine metabolism
